# Purine metabolism - Candidatus Fokinia solitaria
KEGG pathway fso00230
Organism: Candidatus Fokinia solitaria (Prokaryotes > Bacteria > Alphaproteobacteria > Fokinia)
Derived from the reference map by orthology, which does not show that the pathway is active here.
Class: Metabolism > Nucleotide metabolism

Deoxyribonucleotide biosynthesis, ADP/GDP/CDP/UDP => dATP/dGTP/dCTP/dUTP (module M00053, complete in this genome)
1. ADP => dADP. dADP + Thioredoxin disulfide + H2O <=> Thioredoxin + ADP (R02017, EC 1.17.4.1). Catalysed by ribonucleoside-diphosphate reductase alpha chain: Fsol_00146; ribonucleoside-diphosphate reductase beta chain: Fsol_00054.
2. dADP <=> dATP. ATP + dADP <=> ADP + dATP (R01137, EC 2.7.4.6). Catalysed by nucleoside-diphosphate kinase: Fsol_00247.
3. New starting compound: GDP => dGDP. dGDP + Thioredoxin disulfide + H2O <=> GDP + Thioredoxin (R02019, EC 1.17.4.1). Catalysed by ribonucleoside-diphosphate reductase alpha chain: Fsol_00146; ribonucleoside-diphosphate reductase beta chain: Fsol_00054.
4. dGDP <=> dGTP. ATP + dGDP <=> ADP + dGTP (R01857, EC 2.7.4.6). Catalysed by nucleoside-diphosphate kinase: Fsol_00247.
5. New starting compound: CDP => dCDP. dCDP + Thioredoxin disulfide + H2O <=> Thioredoxin + CDP (R02024, EC 1.17.4.1). Catalysed by ribonucleoside-diphosphate reductase alpha chain: Fsol_00146; ribonucleoside-diphosphate reductase beta chain: Fsol_00054.
6. dCDP => dCTP. ATP + dCDP <=> ADP + dCTP (R02326, EC 2.7.4.6). Catalysed by nucleoside-diphosphate kinase: Fsol_00247.
7. New starting compound: UDP => dUDP. dUDP + Thioredoxin disulfide + H2O <=> Thioredoxin + UDP (R02018, EC 1.17.4.1). Catalysed by ribonucleoside-diphosphate reductase alpha chain: Fsol_00146; ribonucleoside-diphosphate reductase beta chain: Fsol_00054.
8. dUDP => dUTP. ATP + dUDP <=> ADP + dUTP (R02331, EC 2.7.4.6). Catalysed by nucleoside-diphosphate kinase: Fsol_00247.

Adenine ribonucleotide biosynthesis, IMP => ADP,ATP (module M00049, partly present)
1. IMP => N6-(1,2-Dicarboxyethyl)-AMP. Reaction R01135. No gene is listed for this step.
2. N6-(1,2-Dicarboxyethyl)-AMP => AMP. Reaction R01083. No gene is listed for this step.
3. AMP <=> ADP. ATP + AMP <=> 2 ADP (R00127, EC 2.7.4.3). Catalysed by adenylate kinase: Fsol_00723, Fsol_00725.
4. ADP <=> ATP. ATP + NDP <=> ADP + Nucleoside triphosphate (R00331, EC 2.7.4.6). Catalysed by nucleoside-diphosphate kinase: Fsol_00247.

Guanine ribonucleotide biosynthesis, IMP => GDP,GTP (module M00050, partly present)
1. IMP => Xanthosine 5'-phosphate. Reaction R01130. No gene is listed for this step.
2. Xanthosine 5'-phosphate => GMP. Reaction R01230 or R01231. No gene is listed for this step.
3. GMP <=> GDP. ATP + GMP <=> ADP + GDP (R00332, EC 2.7.4.8). Catalysed by guanylate kinase: Fsol_00303.
4. GDP <=> GTP. ATP + GDP <=> ADP + GTP (R00330, EC 2.7.4.6). Catalysed by nucleoside-diphosphate kinase: Fsol_00247.

Further reactions
D-Ribose 5-phosphate => 5-Phospho-alpha-D-ribose 1-diphosphate. ATP + D-Ribose 5-phosphate <=> AMP + 5-Phospho-alpha-D-ribose 1-diphosphate (R01049, EC 2.7.6.1). Catalysed by ribose-phosphate pyrophosphokinase: Fsol_00310.
dAMP <=> dADP. ATP + dAMP <=> ADP + dADP (R01547, EC 2.7.4.3). Catalysed by adenylate kinase: Fsol_00723, Fsol_00725.
dGMP <=> dGDP. ATP + dGMP <=> ADP + dGDP (R02090, EC 2.7.4.8). Catalysed by guanylate kinase: Fsol_00303.
dZMP => dZDP. dZMP + ATP <=> dZDP + ADP (R12852, EC 2.7.4.8). Catalysed by guanylate kinase: Fsol_00303.
dZDP => dZTP. dZDP + ATP <=> dZTP + ADP (R12853, EC 2.7.4.6). Catalysed by nucleoside-diphosphate kinase: Fsol_00247.
IDP <=> ITP. ATP + IDP <=> ADP + ITP (R00722, EC 2.7.4.6). Catalysed by nucleoside-diphosphate kinase: Fsol_00247.
dIDP <=> dITP. ATP + dIDP <=> ADP + dITP (R03530, EC 2.7.4.6). Catalysed by nucleoside-diphosphate kinase: Fsol_00247.

Modules complete in this genome
Deoxyribonucleotide biosynthesis, ADP/GDP/CDP/UDP => dATP/dGTP/dCTP/dUTP (M00053)
PRPP biosynthesis, ribose-5P => PRPP (M00005)
